Organism: Cucumis sativus L.
Source: MapMan bin assignment (PLAZA 5.0)

Multifunctional centrin (1):
CsaV3_2G016880

Protein (1):
CsaV3_5G024160

UV-damaged protein (UV-DDB) heterodimer (2):
CsaV3_1G037020 CsaV3_6G016240

MapMan bin: DNA damage response > nucleotide excision repair (NER) > global genome nucleotide excision repair (GG-NER)
Identifier: 14.6.1
Parent bin: DNA damage response > nucleotide excision repair (NER)
Child terms with annotated genes: DNA damage response > nucleotide excision repair (NER) > global genome nucleotide excision repair (GG-NER) > multifunctional centrin (CEN1/2) (1); DNA damage response > nucleotide excision repair (NER) > global genome nucleotide excision repair (GG-NER) > DNA repair protein (XPC) (1); DNA damage response > nucleotide excision repair (NER) > global genome nucleotide excision repair (GG-NER) > UV-damaged DNA-binding protein (UV-DDB) heterodimer (2)
